One subsystem of EMBL GEMs Ottowia thiooxydans DSM 14619, a genome-scale metabolic model of Ottowia thiooxydans DSM 14619: 17 reactions and 17 genes.
The model file names no subsystems; reactions are grouped by the subsystem or pathway that their identifiers have in BiGG, VMH, KEGG or MetaCyc, so a group may be only a fragment of its pathway.

- Ethanol + NADP+ <=> Acetaldehyde + H+ + NADPH in the cytosol. Alcohol dehydrogenase (ethanol, NADP) (EC 1.1.1.1, 1.1.1.184, 1.1.1.2), encoded by WP_028603840.1.
- D-Glycerate 2-phosphate <=> H2O + Phosphoenolpyruvate in the cytosol. Enolase (EC 4.2.1.11), encoded by WP_028605084.1.
- ADP + H+ + Phosphoenolpyruvate => ATP + Pyruvate in the cytosol. Pyruvate kinase (EC 2.7.1.40), encoded by WP_028602890.1 or WP_028603047.1.
- CoA + Pyruvate + 2 Oxidized ferredoxin => Acetyl-CoA + CO2 + H+ + 2 Reduced ferredoxin in the cytosol. Pyruvate-ferredoxin oxidoreductase (EC 1.2.7.1, 1.2.7.11), no gene assigned.
- ATP + H2O + Pyruvate => AMP + 2 H+ + Phosphoenolpyruvate + Phosphate in the cytosol. Phosphoenolpyruvate synthase (EC 2.7.9.2), encoded by WP_028602679.1.
- GTP + Oxaloacetate => CO2 + GDP + Phosphoenolpyruvate in the cytosol. PEPCK re (EC 4.1.1.32), encoded by WP_028604650.1.
- D-Glucose 6-phosphate <=> D-Fructose 6-phosphate in the cytosol. Glucose-6-phosphate isomerase (EC 5.3.1.9), encoded by WP_028603677.1.
- ATP + D-Fructose 6-phosphate => ADP + D-Fructose 1,6-bisphosphate + H+ in the cytosol. Phosphofructokinase (EC 2.7.1.11), encoded by WP_028601310.1.
- D-Fructose 1,6-bisphosphate <=> Dihydroxyacetone phosphate + Glyceraldehyde 3-phosphate in the cytosol. Fructose-bisphosphate aldolase (EC 4.1.2.13), encoded by WP_028602900.1.
- Dihydroxyacetone phosphate <=> Glyceraldehyde 3-phosphate in the cytosol. Triose-phosphate isomerase (EC 5.3.1.1), encoded by WP_028600799.1.
- Glyceraldehyde 3-phosphate + NAD+ + Phosphate <=> 3-Phospho-D-glyceroyl phosphate + H+ + NADH in the cytosol. Glyceraldehyde-3-phosphate dehydrogenase (EC 1.2.1.59), encoded by WP_028604277.1.
- 3-Phospho-D-glycerate + ATP <=> 3-Phospho-D-glyceroyl phosphate + ADP in the cytosol. Phosphoglycerate kinase (EC 2.7.2.3), encoded by WP_028602889.1.
- D-Fructose 1,6-bisphosphate + H2O => D-Fructose 6-phosphate + Phosphate in the cytosol. Fructose-bisphosphatase (EC 3.1.3.11), encoded by WP_028601101.1.
- D-Glycerate 2-phosphate <=> 3-Phospho-D-glycerate in the cytosol. Phosphoglycerate mutase (EC 5.4.2.12), encoded by WP_028603166.1 or WP_028604360.1.
- Glycogen + Phosphate => D-Glucose 1-phosphate in the cytosol. Glycogen phosphorylase, no gene assigned.
- ATP + D-Glucose 1-phosphate + H+ => ADPglucose + Diphosphate in the cytosol. Glucose-1-phosphate adenylyltransferase (EC 2.7.7.27), encoded by WP_028601662.1.
- ADPglucose => ADP + Glycogen + H+ in the cytosol. Glycogen synthase (ADPGlc) (EC 2.4.1.21), encoded by WP_028604221.1.

Genes: WP_028603840.1, WP_028605084.1, WP_028602900.1, WP_028601101.1, WP_028604277.1, WP_028604221.1, WP_028601662.1, WP_028604650.1, WP_028601310.1, WP_028603677.1, WP_028602889.1, WP_028603166.1, WP_028604360.1, WP_028602679.1, WP_028602890.1, WP_028603047.1, WP_028600799.1

Subsystem: Glycolysis / Gluconeogenesis